Nitrate reduction (assimilation) in Rhizobium skierniewicense

Class: Nitrogen metabolism. Proteins placed by automatic annotation (unreviewed entries).

Other members. Genes: GGQ73_004533 (A0A7W6G5H1)
